ADP-L-glycero-beta-D-manno-heptose biosynthesis in Termitidicoccus mucosus

Class: Nucleotide-sugar biosynthesis. Proteins placed by automatic annotation (unreviewed entries).

Sub-pathway: ADP-L-glycero-beta-D-manno-heptose from D-glycero-beta-D-manno-heptose 7-phosphate
Step 4 of 4: ADP-glyceromanno-heptose 6-epimerase (EC 5.1.3.20). Genes: hldD (AW736_25340, A0A178IAH9), hldD (AW736_12315, A0A178IJY7)
  ADP-D-glycero-beta-D-manno-heptose = ADP-L-glycero-beta-D-manno-heptose [RHEA:17577]
